A KEGG organism pathway
Organism: Apostichopus japonicus (Japanese sea cucumber) (Eukaryotes > Animals > other Deuterostomes > Echinoderms)
The steps and any description are KEGG's general ones. This genome's genes are matched to them by orthology.
Only part of this genome's gene assignments is listed here.

[Genes]
- 139977753: proteasome subunit alpha type-1-like [K02725; EC 3.4.25.1]
- 139967071: proteasome subunit alpha type-2-like [K02726; EC 3.4.25.1]
- 139971049: proteasome subunit alpha type-3-like [K02727; EC 3.4.25.1]
- 139978171: proteasome subunit alpha type-4-like [K02728; EC 3.4.25.1]
- 139961857: proteasome subunit alpha type-5-like [K02729; EC 3.4.25.1]
- 139971564: proteasome subunit alpha type-6-like [K02730; EC 3.4.25.1]
- 139962154: proteasome subunit alpha type-7-like [K02731; EC 3.4.25.1]
- 139963569: proteasome subunit beta type-1-B-like [K02732; EC 3.4.25.1]
- 139973499: proteasome subunit beta type-2-like [K02734; EC 3.4.25.1]
- 139958516: proteasome subunit beta type-3-like [K02735; EC 3.4.25.1]
- 139966141: proteasome subunit beta type-4-like [K02736; EC 3.4.25.1]
- 139959533: proteasome subunit beta type-5-like [K02737; EC 3.4.25.1]
- 139975756: proteasome subunit beta type-6-like [K02738; EC 3.4.25.1]
- 139975762: proteasome subunit beta type-6-like [K02738; EC 3.4.25.1]
- 139964034: proteasome subunit beta type-7-like [K02739; EC 3.4.25.1]
- 139983652: 26S proteasome regulatory subunit N1 [K03028]
- 139968005: 26S proteasome regulatory subunit N10 [K03029]
- 139970017: 26S proteasome regulatory subunit N11 [K03030]
- 139971180: 26S proteasome regulatory subunit N12 [K03031]
- 139975149: 26S proteasome regulatory subunit N2 [K03032]
- 139966211: 26S proteasome regulatory subunit N3 [K03033]
- 139959567: 26S proteasome regulatory subunit N5 [K03035]
- 139958412: 26S proteasome regulatory subunit N6 [K03036]
- 139961602: 26S proteasome regulatory subunit N7 [K03037]
- 139961833: 26S proteasome regulatory subunit N8 [K03038]
- 139969977: 26S proteasome regulatory subunit N9 [K03039]
- 139976322: 26S proteasome regulatory subunit T1 [K03061]
- 139972002: 26S proteasome regulatory subunit T2 [K03062]
- 139976774: 26S proteasome regulatory subunit T3 [K03063]
- 139971176: 26S proteasome regulatory subunit T4 [K03064]
- 139982878: 26S proteasome regulatory subunit T5 [K03065]
- 139958666: 26S proteasome regulatory subunit T6 [K03066]
- 139954858: 26S proteasome regulatory subunit N13 [K06691]
- 139977144: 26S proteasome regulatory subunit N4 [K06693]
- 139959010: proteasome activator complex subunit 3-like [K06698]
- 139971388: proteasome activator subunit 4 [K06699]
- 139955001: proteasome inhibitor PI31 subunit-like [K06700]
- 139966065: 26 proteasome complex subunit DSS1 [K10881]
- 139980360: proteasome maturation protein [K11599]

This pathway is Proteasome - Apostichopus japonicus (Japanese sea cucumber).
KEGG pathway ajj03050
Class: Genetic Information Processing > Folding, sorting and degradation
